Organism: Lonicera japonica
Source: MapMan bin assignment (PLAZA 5.0)

Genes assigned to this bin (10):
Lj1A937T94, Lj2A1061T52, Lj2A366T54, Lj2C592G2, Lj2C95G14, Lj3C968G15, Lj4A855T42, Lj4C695T2, Lj8A84T93, Lj9A316T46

MapMan bin: Cytoskeleton organisation > microfilament network > actin filament protein
Identifier: 20.2.1
Parent bin: Cytoskeleton organisation > microfilament network
